# Glycolysis / Gluconeogenesis - Candidatus Nitrosopumilus koreensis
KEGG pathway nkr00010
Organism: Candidatus Nitrosopumilus koreensis (Prokaryotes > Archaea > Nitrososphaerota > Nitrosopumilus)
The steps and any description are KEGG's general ones. This genome's genes are matched to them by orthology.
Class: Metabolism > Carbohydrate metabolism

Glycolysis is the process of converting glucose into pyruvate and generating small amounts of ATP (energy) and NADH (reducing power). It is a central pathway that produces important precursor metabolites: six-carbon compounds of glucose-6P and fructose-6P and three-carbon compounds of glycerone-P, glyceraldehyde-3P, glycerate-3P, phosphoenolpyruvate, and pyruvate. Acetyl-CoA, another important precursor metabolite, is produced by oxidative decarboxylation of pyruvate. When the enzyme genes of this pathway are examined in completely sequenced genomes, the reaction steps of three-carbon compounds from glycerone-P to pyruvate form a conserved core module, which is found in almost all organisms and which sometimes contains operon structures in bacterial genomes. Gluconeogenesis is a synthesis pathway of glucose from noncarbohydrate precursors. It is essentially a reversal of glycolysis with minor variations of alternative paths.

Gluconeogenesis, oxaloacetate => fructose-6P (module M00003, complete in this genome)
1. Oxaloacetate => Phosphoenolpyruvate. ATP + Oxaloacetate <=> ADP + Phosphoenolpyruvate + CO2 (R00341, EC 4.1.1.49). Catalysed by phosphoenolpyruvate carboxykinase (ATP): NKOR_01930.
2. Phosphoenolpyruvate <=> 2-Phospho-D-glycerate. 2-Phospho-D-glycerate <=> Phosphoenolpyruvate + H2O (R00658, EC 4.2.1.11). Catalysed by enolase 1/2/3: NKOR_01440.
3. 2-Phospho-D-glycerate <=> 3-Phospho-D-glycerate (R01518, EC 5.4.2.11, 5.4.2.12). Catalysed by 2,3-bisphosphoglycerate-dependent phosphoglycerate mutase: NKOR_00700; 2,3-bisphosphoglycerate-independent phosphoglycerate mutase: NKOR_02775.
4. 3-Phospho-D-glycerate <=> 3-Phospho-D-glyceroyl phosphate. ATP + 3-Phospho-D-glycerate <=> ADP + 3-Phospho-D-glyceroyl phosphate (R01512, EC 2.7.2.3). Catalysed by phosphoglycerate kinase: NKOR_02570.
5. 3-Phospho-D-glyceroyl phosphate <=> D-Glyceraldehyde 3-phosphate. D-Glyceraldehyde 3-phosphate + Orthophosphate + NAD+ <=> 3-Phospho-D-glyceroyl phosphate + NADH + H+ (R01061, EC 1.2.1.59). Catalysed by glyceraldehyde-3-phosphate dehydrogenase (NAD(P)+) (phosphorylating): NKOR_04585. Alternatively: D-Glyceraldehyde 3-phosphate + Orthophosphate + NADP+ <=> 3-Phospho-D-glyceroyl phosphate + NADPH + H+ (R01063, EC 1.2.1.59). Catalysed by glyceraldehyde-3-phosphate dehydrogenase (NAD(P)+) (phosphorylating): NKOR_04585.
6. D-Glyceraldehyde 3-phosphate <=> Glycerone phosphate (R01015, EC 5.3.1.1). Catalysed by triosephosphate isomerase (TIM): NKOR_05385.
7. Glycerone phosphate + D-Glyceraldehyde 3-phosphate <=> D-Fructose 1,6-bisphosphate. D-Fructose 1,6-bisphosphate <=> Glycerone phosphate + D-Glyceraldehyde 3-phosphate (R01068, EC 4.1.2.13). Catalysed by fructose 1,6-bisphosphate aldolase/phosphatase: NKOR_05775; fructose-bisphosphate aldolase / 2-amino-3,7-dideoxy-D-threo-hept-6-ulosonate synthase: NKOR_02865.
8. D-Fructose 1,6-bisphosphate => D-Fructose 6-phosphate. D-Fructose 1,6-bisphosphate + H2O <=> D-Fructose 6-phosphate + Orthophosphate (R00762, EC 3.1.3.11). Catalysed by fructose 1,6-bisphosphate aldolase/phosphatase: NKOR_05775.

Further reactions
- Pyruvate <=> Acetyl-CoA. 2 Reduced ferredoxin + Acetyl-CoA + CO2 + 2 H+ <=> 2 Oxidized ferredoxin + Pyruvate + CoA (R01196, EC 1.2.7.11). Catalysed by 2-oxoglutarate/2-oxoacid ferredoxin oxidoreductase subunit alpha: NKOR_02055; 2-oxoglutarate/2-oxoacid ferredoxin oxidoreductase subunit beta: NKOR_02060.
- Pyruvate <=> Phosphoenolpyruvate. ATP + Pyruvate + Orthophosphate <=> AMP + Phosphoenolpyruvate + Diphosphate (R00206, EC 2.7.9.1). Catalysed by pyruvate, orthophosphate dikinase: NKOR_05390.
- Acetate => Acetyl-CoA. ATP + Acetate + CoA <=> AMP + Diphosphate + Acetyl-CoA (R00235, EC 6.2.1.1). Catalysed by acetyl-CoA synthetase: NKOR_03610, NKOR_04880.
- Ethanol <=> Acetaldehyde. Ethanol + NAD+ <=> Acetaldehyde + NADH + H+ (R00754, EC 1.1.1.1). Catalysed by alcohol dehydrogenase, propanol-preferring: NKOR_02700, NKOR_06810.
- D-Glucose 1-phosphate <=> alpha-D-Glucose 6-phosphate (R00959, EC 5.4.2.2). Catalysed by phosphomannomutase / phosphoglucomutase: NKOR_00960.

Compounds on the reference map, across all species
Pyruvate; Acetyl-CoA; D-Glucose; Acetate; Oxaloacetate; Thiamin diphosphate; Phosphoenolpyruvate; Acetaldehyde; D-Fructose 6-phosphate; D-Glucose 1-phosphate; Glycerone phosphate; D-Glyceraldehyde 3-phosphate; (S)-Lactate; 3-Phospho-D-glycerate; beta-D-Glucose; 3-Phospho-D-glyceroyl phosphate; alpha-D-Glucose; D-Fructose 1,6-bisphosphate; Ethanol; 2-Phospho-D-glycerate; alpha-D-Glucose 6-phosphate; 2,3-Bisphospho-D-glycerate; beta-D-Glucose 6-phosphate; Salicin; 2-(alpha-Hydroxyethyl)thiamine diphosphate; Arbutin; Arbutin 6-phosphate; Salicin 6-phosphate; Enzyme N6-(lipoyl)lysine; Enzyme N6-(dihydrolipoyl)lysine; [Dihydrolipoyllysine-residue acetyltransferase] S-acetyldihydrolipoyllysine

Modules complete in this genome
- Gluconeogenesis, oxaloacetate => fructose-6P (M00003)

Related pathways
- Citrate cycle (TCA cycle); Pentose phosphate pathway; Starch and sucrose metabolism; Pyruvate metabolism; Propanoate metabolism; Carbon fixation by Calvin cycle
